# DNA damage response > DNA damage sensing and signalling > DNA double-strand break response kinase (ATM)

Organism: Medicago truncatula
Source: MapMan bin assignment (PLAZA 5.0)

Genes assigned to this bin (1):
- Medtr3g077860

Identifier: 14.1.1
Parent bin: DNA damage response > DNA damage sensing and signalling
